Organism: Amaranthus hypochondriacus
Source: AhypochondriacusCyc enzyme list, placed on PMN pathways by enzyme name (computationally predicted pathway/genome database)

Steps:
1. S-adenosyl-L-methionine + H+ => S-adenosyl 3-(methylsulfanyl)propylamine + CO2 (EC 4.1.1.50)
   enzyme: S-adenosylmethionine decarboxylase, encoded by AH022921, AH021033, AH004095
2. spermidine + S-adenosyl 3-(methylsulfanyl)propylamine => H+ + spermine + S-methyl-5'-thioadenosine (EC 2.5.1.22)
   enzyme: spermine synthase, encoded by AH012019

Genes (4): AH022921, AH021033, AH004095, AH012019

This is the pathway spermine biosynthesis

Identifier: ARGSPECAT-PWY
Pathway class: Amide, Amidine, Amine, and Polyamine Biosynthesis
Part of: superpathway of polyamine biosynthesis
Linked pathways: spermine -> β-alanine biosynthesis; S-adenosyl-L-methionine -> S-adenosyl-L-methionine biosynthesis; spermidine -> spermidine biosynthesis I
Evidence in the reference record: experimental
References: PMID 3157043, 9573363

Summary (from the reference record of this pathway):
General Information: The polyamines (the most common of which are putrescine, spermidine and spermine) are a group of positively charged organic polycations that are involved in many biological processes, including binding to nucleic acids, stabilizing membranes, and stimulating several enzymes. In plants, polyamines have been involved in senescence and morphogenesis [PMID 11537482]. Their specific molecular functions in vivo are however not yet fully understood. putrescine and spermidine are found in all life forms, and spermine is found mostly in eukaryotes. spermine is formed by the addition of a propylamine moiety to spermidine, catalyzed by an aminopropyltransferase termed spermine synthase. The propylamine group is transferred from S-adenosyl 3-(methylthio)propylamine, which is produced by the action of the pyruvoyl-containing enzyme adenosylmethionine decarboxylase. The other product of the aminopropyltransferase reaction is S-methyl-5'-thioadenosine (MTA), which is recycled back to L-methionine.
